Fructose and mannose metabolism - Chelatococcus sp. CO-6
KEGG pathway chel00051
Organism: Chelatococcus sp. CO-6 (Prokaryotes > Bacteria > Alphaproteobacteria > Chelatococcus)
Genes are placed on KEGG's reference pathway by orthology. The organism may not use every step.
Class: Metabolism > Carbohydrate metabolism

[GDP-Man biosynthesis, Fru-6P => GDP-Man (module M01000, complete in this genome)]
Step 1: D-Fructose 6-phosphate <=> D-Mannose 6-phosphate. D-Mannose 6-phosphate <=> D-Fructose 6-phosphate (R00772, EC 5.3.1.8). Catalysed by mannose-1-phosphate guanylyltransferase / mannose-6-phosphate isomerase: cpsB (AL346_24250).
Step 2: D-Mannose 6-phosphate <=> D-Mannose 1-phosphate (R01818, EC 5.4.2.8). Catalysed by phosphomannomutase / phosphoglucomutase: AL346_06080.
Step 3: D-Mannose 1-phosphate => GDP-mannose. GTP + D-Mannose 1-phosphate <=> Diphosphate + GDP-mannose (R00885, EC 2.7.7.13). Catalysed by mannose-1-phosphate guanylyltransferase / mannose-6-phosphate isomerase: cpsB.

[Further reactions]
  GDP-mannose => GDP-4-dehydro-6-deoxy-D-mannose. GDP-mannose <=> GDP-4-dehydro-6-deoxy-D-mannose + H2O (R00888, EC 4.2.1.47). Catalysed by GDPmannose 4,6-dehydratase: AL346_24240.
  D-Fructose => D-Fructose 6-phosphate. ATP + D-Fructose <=> ADP + D-Fructose 6-phosphate (R00760, EC 2.7.1.4). Catalysed by fructokinase: AL346_18770.
  D-Fructose 6-phosphate => D-Fructose 1,6-bisphosphate. ATP + D-Fructose 6-phosphate <=> ADP + D-Fructose 1,6-bisphosphate (R00756, EC 2.7.1.11). Catalysed by 6-phosphofructokinase 2: AL346_17705.
  D-Fructose 1,6-bisphosphate => D-Fructose 6-phosphate. D-Fructose 1,6-bisphosphate + H2O <=> D-Fructose 6-phosphate + Orthophosphate (R00762, EC 3.1.3.11). Catalysed by fructose-1,6-bisphosphatase II / sedoheptulose-1,7-bisphosphatase: glpX (AL346_00315).
  D-Fructose 1,6-bisphosphate <=> D-Glyceraldehyde 3-phosphate. D-Fructose 1,6-bisphosphate <=> Glycerone phosphate + D-Glyceraldehyde 3-phosphate (R01068, EC 4.1.2.13). Catalysed by fructose-bisphosphate aldolase, class II: AL346_03110, AL346_22220.
  D-Glyceraldehyde 3-phosphate <=> Glycerone phosphate (R01015, EC 5.3.1.1). Catalysed by triosephosphate isomerase (TIM): AL346_17850.
  D-Fructose 1-phosphate <=> Glycerone phosphate + D-Glyceraldehyde (R02568, EC 4.1.2.13). Catalysed by fructose-bisphosphate aldolase, class II: AL346_03110, AL346_22220.
  D-Mannose => D-Mannose 6-phosphate. Protein N(pi)-phospho-L-histidine + D-Mannose <=> Protein histidine + D-Mannose 6-phosphate (R02630, EC 2.7.1.191). Catalysed by mannose PTS system EIIA component: AL346_07880.
  L-Rhamnose <=> L-Rhamnulose (R02437, EC 5.3.1.14). Catalysed by L-rhamnose isomerase / sugar isomerase: AL346_18270.
  2-Dehydro-3-deoxy-L-rhamnonate => 2,4-Diketo-3-deoxy-L-fuconate. 2-Dehydro-3-deoxy-L-rhamnonate + NAD+ <=> 2,4-Diketo-3-deoxy-L-fuconate + NADH + H+ (R11339, EC 1.1.1.401). Catalysed by 2-dehydro-3-deoxy-L-rhamnonate dehydrogenase (NAD+): AL346_08150, AL346_11895.
  D-Sorbitol <=> D-Fructose. D-Sorbitol + NAD+ <=> D-Fructose + NADH + H+ (R00875, EC 1.1.1.14). Catalysed by L-iditol 2-dehydrogenase: AL346_04420.
  D-Sorbitol => Sorbitol 6-phosphate. Protein N(pi)-phospho-L-histidine + D-Sorbitol <=> Protein histidine + Sorbitol 6-phosphate (R05820, EC 2.7.1.198). Catalysed by glucitol/sorbitol PTS system EIIA component: AL346_11440; glucitol/sorbitol PTS system EIIB component: AL346_11435; glucitol/sorbitol PTS system EIIC component: AL346_11430.
  L-Fuculose 1-phosphate => (S)-Lactaldehyde + Glycerone phosphate. L-Fuculose 1-phosphate <=> Glycerone phosphate + (S)-Lactaldehyde (R02262, EC 4.1.2.17). Catalysed by L-fuculose-phosphate aldolase: AL346_20755.
  L-Fucose => L-Fucono-1,5-lactone. L-Fucose + NAD+ <=> L-Fucono-1,5-lactone + NADH + H+ (R08926, EC 1.1.1.122). Catalysed by D-threo-aldose 1-dehydrogenase: AL346_05115, AL346_08390.
  L-Fucono-1,5-lactone => L-Fuconate. L-Fucono-1,5-lactone + H2O <=> L-Fuconate (R10689, EC 3.1.1.120). Catalysed by L-fucono-1,5-lactonase: AL346_11910.
  2-Dehydro-3-deoxy-L-fuconate => 2,4-Diketo-3-deoxy-L-fuconate. 2-Dehydro-3-deoxy-L-fuconate + NAD+ <=> 2,4-Diketo-3-deoxy-L-fuconate + NADH + H+ (R10690, EC 1.1.1.434). Catalysed by 2-dehydro-3-deoxy-L-fuconate 4-dehydrogenase: AL346_03830, AL346_21750.
  Mannitol <=> D-Fructose. Mannitol + NAD+ <=> D-Fructose + NADH + H+ (R00868, EC 1.1.1.67). Catalysed by mannitol 2-dehydrogenase: AL346_22890.

[Modules complete in this genome]
  GDP-L-Fuc biosynthesis, GDP-Man => GDP-L-Fuc (M01016)
  GDP-Man biosynthesis, Fru-6P => GDP-Man (M01000)
